Organism: Chenopodium quinoa
Source: MapMan bin assignment (MapMan store resource 546)

Genes assigned to this bin (2):
- aur62016172-ra
- aur62035089-ra

MapMan bin: RNA processing > pre-RNA splicing > spliceosome-associated non-snRNP MOS4-associated complex (MAC) > core components > component MAC3
Identifier: 16.1.3.1.4
Parent bin: RNA processing > pre-RNA splicing > spliceosome-associated non-snRNP MOS4-associated complex (MAC) > core components
